Organism: Carica papaya
Source: MapMan bin assignment (PLAZA 5.0)

Genes assigned to this bin (1):
- Cpa.g.sc151.31

MapMan bin: Protein biosynthesis > ribosome biogenesis > large ribosomal subunit (LSU) > LSU proteome > component RPL19
Identifier: 17.1.2.1.20
Parent bin: Protein biosynthesis > ribosome biogenesis > large ribosomal subunit (LSU) > LSU proteome
